Entner-Doudoroff pathway in Paenochrobactrum gallinarii

Class: Carbohydrate metabolism. Proteins placed by automatic annotation (unreviewed entries).

Member: phosphogluconate dehydratase (EC 4.2.1.12). Genes: edd (FHS77_001034, A0A841LUD4)
  6-phospho-D-gluconate = 2-dehydro-3-deoxy-6-phospho-D-gluconate + H2O [RHEA:17277]
